One subsystem of 1756150.10 (emmamglass/ProbioticsAndWomensHealth), a genome-scale metabolic model of Elizabethkingia ursingii: 3 reactions and 4 genes.
The model file names no subsystems; reactions are grouped by the subsystem or pathway that their identifiers have in BiGG, VMH, KEGG or MetaCyc, so a group may be only a fragment of its pathway.
The model names genes by KEGG entries, such as bmd:BMD_3139. These are probably homologs, not this organism's own genes.

1. rxn07804, EC 1.-.-.-
   Trinitrotoluene + 2 NADPH + 2 H+ <=> 4-Hydroxylamino-2,6-dinitrotoluene + H2O + 2 NADP  (cytosol)
   Genes: bmd:BMD_3139 or ego:BBD34_17110 or ego:BBD34_17940 or ego:BBD34_02685

2. rxn07807, EC 1.-.-.-
   2 NADH + 2 H+ + Trinitrotoluene <=> H2O + 2 NAD + 4-Hydroxylamino-2,6-dinitrotoluene  (cytosol)
   Genes: bmd:BMD_3139 or ego:BBD34_17110 or ego:BBD34_17940 or ego:BBD34_02685

3. rxn07832, EC 1.-.-.-
   2 NADH + 2 H+ + Trinitrotoluene <=> 2-Hydroxylamino-4,6-dinitrotoluene + H2O + 2 NAD  (cytosol)
   Genes: bmd:BMD_3139 or ego:BBD34_17110 or ego:BBD34_17940 or ego:BBD34_02685

Subsystem: Nitrotoluene degradation